Pyrimidine metabolism - Micromonospora carbonacea
KEGG pathway mcab00240
Organism: Micromonospora carbonacea (Prokaryotes > Bacteria > Actinomycetota > Micromonospora)
The steps and any description are KEGG's general ones. This genome's genes are matched to them by orthology.
Class: Metabolism > Nucleotide metabolism

Pyrimidine deoxyribonucleotide biosynthesis, UDP => dTTP (module M00938, complete in this genome)
1) UDP => dUDP. dUDP + Thioredoxin disulfide + H2O <=> Thioredoxin + UDP (R02018, EC 1.17.4.1). Catalysed by ribonucleoside-diphosphate reductase alpha chain: HXZ27_09110, HXZ27_16430; ribonucleoside-diphosphate reductase beta chain: HXZ27_16435.
2) dUDP <=> dUTP. ATP + dUDP <=> ADP + dUTP (R02331, EC 2.7.4.6). Catalysed by nucleoside-diphosphate kinase: ndk (HXZ27_24835).
3) dUTP => dUMP. dUTP + H2O <=> dUMP + Diphosphate (R02100, EC 3.6.1.23). Catalysed by dUTP diphosphatase: dut (HXZ27_09265).
4) dUMP => dTMP. dUMP + 5,10-Methylenetetrahydrofolate <=> Dihydrofolate + dTMP (R02101, EC 2.1.1.45). Catalysed by thymidylate synthase: HXZ27_05910. Alternatively: 5,10-Methylenetetrahydrofolate + dUMP + NADPH + H+ <=> Tetrahydrofolate + dTMP + NADP+ (R06613, EC 2.1.1.148). Catalysed by thymidylate synthase (FAD): HXZ27_08745.
5) dTMP => dTDP. ATP + dTMP <=> ADP + dTDP (R02094, EC 2.7.4.9). Catalysed by dTMP kinase: HXZ27_02320, HXZ27_21520.
6) dTDP <=> dTTP. ATP + dTDP <=> ADP + dTTP (R02093, EC 2.7.4.6). Catalysed by nucleoside-diphosphate kinase: ndk.

Pyrimidine ribonucleotide biosynthesis, UMP => UDP/UTP,CDP/CTP (module M00052, complete in this genome)
1) UMP <=> UDP. ATP + UMP <=> ADP + UDP (R00158, EC 2.7.4.22). Catalysed by uridylate kinase: HXZ27_08330.
2) UDP <=> UTP. ATP + UDP <=> ADP + UTP (R00156, EC 2.7.4.6). Catalysed by nucleoside-diphosphate kinase: ndk.
3) UTP => CTP. ATP + UTP + Ammonia <=> ADP + Orthophosphate + CTP (R00571, EC 6.3.4.2). Catalysed by CTP synthase: HXZ27_15220. Alternatively: ATP + UTP + L-Glutamine + H2O <=> ADP + Orthophosphate + CTP + L-Glutamate (R00573, EC 6.3.4.2). Catalysed by CTP synthase: HXZ27_15220.
4) CTP <=> CDP. ATP + CDP <=> ADP + CTP (R00570, EC 2.7.4.6). Catalysed by nucleoside-diphosphate kinase: ndk.

Deoxyribonucleotide biosynthesis, ADP/GDP/CDP/UDP => dATP/dGTP/dCTP/dUTP (module M00053, complete in this genome)
1) ADP => dADP. dADP + Thioredoxin disulfide + H2O <=> Thioredoxin + ADP (R02017, EC 1.17.4.1). Catalysed by ribonucleoside-diphosphate reductase alpha chain: HXZ27_09110, HXZ27_16430; ribonucleoside-diphosphate reductase beta chain: HXZ27_16435.
2) dADP => dATP. ATP + dADP <=> ADP + dATP (R01137, EC 2.7.4.6). Catalysed by nucleoside-diphosphate kinase: ndk.
3) New starting compound: GDP => dGDP. dGDP + Thioredoxin disulfide + H2O <=> GDP + Thioredoxin (R02019, EC 1.17.4.1). Catalysed by ribonucleoside-diphosphate reductase alpha chain: HXZ27_09110, HXZ27_16430; ribonucleoside-diphosphate reductase beta chain: HXZ27_16435.
4) dGDP => dGTP. ATP + dGDP <=> ADP + dGTP (R01857, EC 2.7.4.6). Catalysed by nucleoside-diphosphate kinase: ndk.
5) New starting compound: CDP => dCDP. dCDP + Thioredoxin disulfide + H2O <=> Thioredoxin + CDP (R02024, EC 1.17.4.1). Catalysed by ribonucleoside-diphosphate reductase alpha chain: HXZ27_09110, HXZ27_16430; ribonucleoside-diphosphate reductase beta chain: HXZ27_16435.
6) dCDP <=> dCTP. ATP + dCDP <=> ADP + dCTP (R02326, EC 2.7.4.6). Catalysed by nucleoside-diphosphate kinase: ndk.
7) New starting compound: UDP => dUDP. Reaction R02018 (HXZ27_09110, HXZ27_16430, HXZ27_16435), as in step 1 of module M00938.
8) dUDP <=> dUTP. Reaction R02331 (ndk), as in step 2 of module M00938.

De novo pyrimidine biosynthesis, glutamine (+ PRPP) => UMP (module M00051, partly present)
1) L-Glutamine => Carbamoyl phosphate. 2 ATP + L-Glutamine + HCO3- + H2O <=> 2 ADP + Orthophosphate + L-Glutamate + Carbamoyl phosphate (R00575, EC 6.3.5.5). Catalysed by carbamoyl-phosphate synthase large subunit: carB (HXZ27_20545); carbamoyl-phosphate synthase small subunit: carA (HXZ27_20550).
2) Carbamoyl phosphate => N-Carbamoyl-L-aspartate. Carbamoyl phosphate + L-Aspartate <=> Orthophosphate + N-Carbamoyl-L-aspartate (R01397, EC 2.1.3.2). Catalysed by aspartate carbamoyltransferase catalytic subunit: HXZ27_20560.
3) N-Carbamoyl-L-aspartate <=> (S)-Dihydroorotate. (S)-Dihydroorotate + H2O <=> N-Carbamoyl-L-aspartate (R01993, EC 3.5.2.3). Catalysed by dihydroorotase: HXZ27_13020, HXZ27_17985, HXZ27_20555.
4) (S)-Dihydroorotate <=> Orotate. (S)-Dihydroorotate + Quinone <=> Orotate + Hydroquinone (R01868, EC 1.3.5.2). Catalysed by dihydroorotate dehydrogenase: HXZ27_20540. Alternatively: (S)-Dihydroorotate + NAD+ <=> Orotate + H+ + NADH (R01869, EC 1.3.1.14). Catalysed by dihydroorotate dehydrogenase electron transfer subunit: HXZ27_17980; dihydroorotate dehydrogenase (NAD+) catalytic subunit: HXZ27_17965.
5) Orotate + 5-Phospho-alpha-D-ribose 1-diphosphate <=> Orotidine 5'-phosphate. Orotidine 5'-phosphate + Diphosphate <=> Orotate + 5-Phospho-alpha-D-ribose 1-diphosphate (R01870, EC 2.4.2.10). Catalysed by orotate phosphoribosyltransferase: HXZ27_00655.
6) Orotidine 5'-phosphate => UMP. Orotidine 5'-phosphate <=> UMP + CO2 (R00965, EC 4.1.1.23). Catalysed by orotidine-5'-phosphate decarboxylase: pyrF (HXZ27_20530).

Further reactions
3-Ureidopropionate => beta-Alanine. 3-Ureidopropionate + H2O <=> beta-Alanine + CO2 + Ammonia (R00905, EC 3.5.1.6). Catalysed by beta-ureidopropionase / N-carbamoyl-L-amino-acid hydrolase: HXZ27_07165.
(R)-3-Ureidoisobutyrate => (R)-3-Amino-2-methylpropanoate. (R)-3-Ureidoisobutyrate + H2O <=> (R)-3-Amino-2-methylpropanoate + CO2 + Ammonia (R04666, EC 3.5.1.6). Catalysed by beta-ureidopropionase / N-carbamoyl-L-amino-acid hydrolase: HXZ27_07165.
3-Oxopropanoate => 3-Hydroxypropanoate. 3-Hydroxypropanoate + NADP+ <=> 3-Oxopropanoate + NADPH + H+ (R09289, EC 1.1.1.-). Catalysed by 3-hydroxypropanoate dehydrogenase: HXZ27_19595.
Uracil => UMP. UMP + Diphosphate <=> Uracil + 5-Phospho-alpha-D-ribose 1-diphosphate (R00966, EC 2.4.2.9). Catalysed by uracil phosphoribosyltransferase: upp (HXZ27_04905); pyrimidine operon attenuation protein / uracil phosphoribosyltransferase: pyrR (HXZ27_20565).
UMP => Uridine. UMP + H2O <=> Uridine + Orthophosphate (R00963, EC 3.1.3.5). Catalysed by 5'-nucleotidase: HXZ27_27030; 5'-nucleotidase: HXZ27_21565.
Uridine => UMP. ATP + Uridine <=> ADP + UMP (R00964, EC 2.7.1.48). Catalysed by uridine kinase: HXZ27_04835.
Uracil <=> Pseudouridine 5'-phosphate. Uracil + D-Ribose 5-phosphate <=> Pseudouridine 5'-phosphate + H2O (R01055, EC 4.2.1.70). Catalysed by pseudouridylate synthase: HXZ27_09210.
Uridine => UMP. UTP + Uridine <=> UDP + UMP (R00967). Catalysed by uridine kinase: HXZ27_04835.
Uridine => UMP. GTP + Uridine <=> GDP + UMP (R00968, EC 2.7.1.48). Catalysed by uridine kinase: HXZ27_04835.
Uridine => UMP. ITP + Uridine <=> IDP + UMP (R00970). Catalysed by uridine kinase: HXZ27_04835.
Uridine => UMP. dGTP + Uridine <=> dGDP + UMP (R01880). Catalysed by uridine kinase: HXZ27_04835.
Uridine => UMP. dTTP + Uridine <=> dTDP + UMP (R02097). Catalysed by uridine kinase: HXZ27_04835.
Uridine => UMP. dCTP + Uridine <=> dCDP + UMP (R02327). Catalysed by uridine kinase: HXZ27_04835.
Uridine => UMP. dUTP + Uridine <=> dUDP + UMP (R02332). Catalysed by uridine kinase: HXZ27_04835.
dUMP => dUDP. ATP + dUMP <=> ADP + dUDP (R02098, EC 2.7.4.9). Catalysed by dTMP kinase: HXZ27_02320, HXZ27_21520.
dUMP => Deoxyuridine. dUMP + H2O <=> Deoxyuridine + Orthophosphate (R02102, EC 3.1.3.5). Catalysed by 5'-nucleotidase: HXZ27_27030; 5'-nucleotidase: HXZ27_21565.
Deoxyuridine => dUMP. ATP + Deoxyuridine <=> ADP + dUMP (R02099, EC 2.7.1.21). Catalysed by thymidine kinase: HXZ27_19670.
Deoxyuridine <=> Uracil. Deoxyuridine + Orthophosphate <=> Uracil + 2-Deoxy-D-ribose 1-phosphate (R02484, EC 2.4.2.4). Catalysed by thymidine phosphorylase: HXZ27_04815.
dTMP => Thymidine. dTMP + H2O <=> Thymidine + Orthophosphate (R01569, EC 3.1.3.5). Catalysed by 5'-nucleotidase: HXZ27_27030; 5'-nucleotidase: HXZ27_21565.
Thymidine => dTMP. ATP + Thymidine <=> ADP + dTMP (R01567, EC 2.7.1.21). Catalysed by thymidine kinase: HXZ27_19670.
Thymidine <=> Thymine + 2-Deoxy-D-ribose 1-phosphate. Thymidine + Orthophosphate <=> Thymine + 2-Deoxy-D-ribose 1-phosphate (R01570, EC 2.4.2.4). Catalysed by thymidine phosphorylase: HXZ27_04815.
dTTP => dTMP. dTTP + H2O <=> dTMP + Diphosphate (R11323, EC 3.6.1.-). Catalysed by nucleoside triphosphate pyrophosphatase: maf (HXZ27_05045).
UTP => UMP. UTP + H2O <=> UMP + Diphosphate (R00662, EC 3.6.1.-). Catalysed by nucleoside triphosphate pyrophosphatase: maf.
CTP => CMP. CTP + H2O <=> CMP + Diphosphate (R00515, EC 3.6.1.-). Catalysed by nucleoside triphosphate pyrophosphatase: maf.
Cytidine => CMP. ATP + Cytidine <=> ADP + CMP (R00513, EC 2.7.1.48). Catalysed by uridine kinase: HXZ27_04835.
CMP => Cytidine. CMP + H2O <=> Cytidine + Orthophosphate (R00511, EC 3.1.3.5). Catalysed by 5'-nucleotidase: HXZ27_27030; 5'-nucleotidase: HXZ27_21565.
Cytidine => CMP. UTP + Cytidine <=> UDP + CMP (R00516). Catalysed by uridine kinase: HXZ27_04835.
CMP <=> CDP. ATP + CMP <=> ADP + CDP (R00512, EC 2.7.4.25). Catalysed by CMP/dCMP kinase: HXZ27_15265, HXZ27_20495.
dCMP => Deoxycytidine. dCMP + H2O <=> Deoxycytidine + Orthophosphate (R01664, EC 3.1.3.5). Catalysed by 5'-nucleotidase: HXZ27_27030; 5'-nucleotidase: HXZ27_21565.
dCMP <=> dCDP. ATP + dCMP <=> ADP + dCDP (R01665, EC 2.7.4.25). Catalysed by CMP/dCMP kinase: HXZ27_15265, HXZ27_20495.
2'-Deoxy-5-hydroxymethylcytidine-5'-diphosphate => 2'-Deoxy-5-hydroxymethylcytidine-5'-triphosphate. 2'-Deoxy-5-hydroxymethylcytidine-5'-diphosphate + ATP <=> 2'-Deoxy-5-hydroxymethylcytidine-5'-triphosphate + ADP (R00139, EC 2.7.4.6). Catalysed by nucleoside-diphosphate kinase: ndk.
Deoxycytidine => Deoxyuridine. Deoxycytidine + H2O <=> Deoxyuridine + Ammonia (R02485, EC 3.5.4.5). Catalysed by cytidine deaminase: HXZ27_04810, HXZ27_11175.
dCTP => dUTP. dCTP + H2O <=> dUTP + Ammonia (R02325, EC 3.5.4.13). Catalysed by dCTP deaminase: HXZ27_00390.
Cytidine => CMP. GTP + Cytidine <=> GDP + CMP (R00517, EC 2.7.1.48). Catalysed by uridine kinase: HXZ27_04835.
Cytidine => CMP. dATP + Cytidine <=> dADP + CMP (R01548). Catalysed by uridine kinase: HXZ27_04835.
Cytidine => Uridine. Cytidine + H2O <=> Uridine + Ammonia (R01878, EC 3.5.4.5). Catalysed by cytidine deaminase: HXZ27_04810, HXZ27_11175.
Cytidine => CMP. dGTP + Cytidine <=> dGDP + CMP (R02091). Catalysed by uridine kinase: HXZ27_04835.
Cytidine => CMP. dCTP + Cytidine <=> dCDP + CMP (R02371). Catalysed by uridine kinase: HXZ27_04835.
Cytidine => CMP. dUTP + Cytidine <=> dUDP + CMP (R02372). Catalysed by uridine kinase: HXZ27_04835.
2',3'-Cyclic UMP => 3'-UMP. 2',3'-Cyclic UMP + H2O <=> 3'-UMP (R03538, EC 3.1.4.16). Catalysed by 2',3'-cyclic-nucleotide 2'-phosphodiesterase / 3'-nucleotidase: HXZ27_18600.
3'-UMP => Uridine. 3'-UMP + H2O <=> Uridine + Orthophosphate (R01877, EC 3.1.3.6). Catalysed by 2',3'-cyclic-nucleotide 2'-phosphodiesterase / 3'-nucleotidase: HXZ27_18600.
2',3'-Cyclic CMP => 3'-CMP. 2',3'-Cyclic CMP + H2O <=> 3'-CMP (R03929, EC 3.1.4.16). Catalysed by 2',3'-cyclic-nucleotide 2'-phosphodiesterase / 3'-nucleotidase: HXZ27_18600.
3'-CMP => Cytidine. 3'-CMP + H2O <=> Cytidine + Orthophosphate (R02370, EC 3.1.3.6). Catalysed by 2',3'-cyclic-nucleotide 2'-phosphodiesterase / 3'-nucleotidase: HXZ27_18600.

Modules complete in this genome
Pyrimidine ribonucleotide biosynthesis, UMP => UDP/UTP,CDP/CTP (M00052)
Deoxyribonucleotide biosynthesis, ADP/GDP/CDP/UDP => dATP/dGTP/dCTP/dUTP (M00053)
Pyrimidine deoxyribonucleotide biosynthesis, UDP => dTTP (M00938)
